Tetrahydrofolylpolyglutamate biosynthesis in Drepanopeziza brunnea f. sp. 'multigermtubi' MB_m1

Class: Cofactor biosynthesis. Proteins placed by automatic annotation (unreviewed entries).

Member: tetrahydrofolate synthase (EC 6.3.2.17). Genes: MBM_04246 (K1WIB9), MBM_00937 (K1Y9G8)
  (6S)-5,6,7,8-tetrahydrofolyl-(gamma-L-Glu)(n) + L-glutamate + ATP = (6S)-5,6,7,8-tetrahydrofolyl-(gamma-L-Glu)(n+1) + ADP + phosphate + H(+) [RHEA:10580]
Member: dihydrofolate synthase (EC 6.3.2.12). Genes: MBM_05109 (K1WGJ5)
  7,8-dihydropteroate + L-glutamate + ATP = 7,8-dihydrofolate + ADP + phosphate + H(+) [RHEA:23584]
